Glycine, serine and threonine metabolism - Picosynechococcus sp. PCC 7002
KEGG pathway syp00260
Organism: Picosynechococcus sp. PCC 7002 (Prokaryotes > Bacteria > Cyanobacteriota > Picosynechococcus)
Projected from a reference pathway through KEGG orthologs, so not all of it need apply to this organism.
Class: Metabolism > Amino acid metabolism

Serine is derived from 3-phospho-D-glycerate, an intermediate of glycolysis, and glycine is derived from serine. Threonine is an essential amino acid, which animals cannot synthesize. In bacteria and plants, threonine is derived from aspartate.

Threonine biosynthesis, aspartate => homoserine => threonine (module M00018, complete in this genome):
1) L-Aspartate => 4-Phospho-L-aspartate. ATP + L-Aspartate <=> ADP + 4-Phospho-L-aspartate (R00480, EC 2.7.2.4). Catalysed by aspartate kinase: lysC (SYNPCC7002_A1267).
2) 4-Phospho-L-aspartate => L-Aspartate 4-semialdehyde. L-Aspartate 4-semialdehyde + Orthophosphate + NADP+ <=> 4-Phospho-L-aspartate + NADPH + H+ (R02291, EC 1.2.1.11). Catalysed by aspartate-semialdehyde dehydrogenase: asd (SYNPCC7002_A1275).
3) L-Aspartate 4-semialdehyde <=> L-Homoserine. L-Homoserine + NAD+ <=> L-Aspartate 4-semialdehyde + NADH + H+ (R01773, EC 1.1.1.3). Catalysed by homoserine dehydrogenase: hom (SYNPCC7002_A2131). Alternatively: L-Homoserine + NADP+ <=> L-Aspartate 4-semialdehyde + NADPH + H+ (R01775, EC 1.1.1.3). Catalysed by homoserine dehydrogenase: hom.
4) L-Homoserine => O-Phospho-L-homoserine. ATP + L-Homoserine <=> ADP + O-Phospho-L-homoserine (R01771, EC 2.7.1.39). Catalysed by homoserine kinase: thrB (SYNPCC7002_A0091).
5) O-Phospho-L-homoserine => L-Threonine. O-Phospho-L-homoserine + H2O <=> L-Threonine + Orthophosphate (R01466, EC 4.2.3.1). Catalysed by threonine synthase: thrC-II (SYNPCC7002_A0286), thrC (SYNPCC7002_A1402).

Glycine cleavage system (module M00621, complete in this genome):
1) Glycine + Lipoylprotein <=> [Protein]-S8-aminomethyldihydrolipoyllysine + CO2 (R03425, EC 1.4.4.2). Catalysed by glycine cleavage system P protein (glycine dehydrogenase): gcvP (SYNPCC7002_A1549).
2) [Protein]-S8-aminomethyldihydrolipoyllysine + Tetrahydrofolate <=> Dihydrolipoylprotein + 5,10-Methylenetetrahydrofolate + Ammonia (R04125, EC 2.1.2.10). Catalysed by glycine cleavage system T protein (aminomethyltransferase): gcvT (SYNPCC7002_A1703).
3) Dihydrolipoylprotein => Lipoylprotein. Dihydrolipoylprotein + NAD+ <=> Lipoylprotein + NADH + H+ (R03815, EC 1.8.1.4). Catalysed by dihydrolipoyl dehydrogenase: ipdA (SYNPCC7002_A1126).
4) From the substrate of step 2: Glycine + Tetrahydrofolate => Ammonia + 5,10-Methylenetetrahydrofolate. Glycine + Tetrahydrofolate + NAD+ <=> 5,10-Methylenetetrahydrofolate + Ammonia + CO2 + NADH + H+ (R01221, EC 1.4.1.27). Catalysed by glycine cleavage system P protein (glycine dehydrogenase): gcvP; dihydrolipoyl dehydrogenase: ipdA; glycine cleavage system T protein (aminomethyltransferase): gcvT; glycine cleavage system H protein: gcvH (SYNPCC7002_A0351).

Further reactions:
- L-Aspartate 4-semialdehyde => L-2,4-Diaminobutanoate. L-Glutamate + L-Aspartate 4-semialdehyde <=> 2-Oxoglutarate + L-2,4-Diaminobutanoate (R06977, EC 2.6.1.76). Catalysed by diaminobutyrate-2-oxoglutarate transaminase: SYNPCC7002_G0025.
- Glycine <=> L-Serine. 5,10-Methylenetetrahydrofolate + Glycine + H2O <=> Tetrahydrofolate + L-Serine (R00945, EC 2.1.2.1). Catalysed by glycine hydroxymethyltransferase: glyA (SYNPCC7002_A2430).
- L-Serine => Pyruvate. L-Serine <=> Pyruvate + Ammonia (R00220, EC 4.3.1.19). Catalysed by threonine dehydratase: ilvA (SYNPCC7002_A1616).
- 3-Phospho-D-glycerate <=> 3-Phosphonooxypyruvate. 3-Phospho-D-glycerate + NAD+ <=> 3-Phosphonooxypyruvate + NADH + H+ (R01513, EC 1.1.1.95). Catalysed by D-3-phosphoglycerate dehydrogenase / 2-oxoglutarate reductase: serA (SYNPCC7002_A1246).
- L-2,4-Diaminobutanoate => 1,3-Diaminopropane. L-2,4-Diaminobutanoate <=> 1,3-Diaminopropane + CO2 (R07650, EC 4.1.1.86). Catalysed by L-2,4-diaminobutyrate decarboxylase: SYNPCC7002_G0024.
- Glycine <=> Glyoxylate. Glycine + 2-Oxoglutarate <=> Glyoxylate + L-Glutamate (R00372, EC 2.6.1.44). Catalysed by alanine-glyoxylate transaminase / serine-glyoxylate transaminase / serine-pyruvate transaminase: SYNPCC7002_A0177.
- L-Threonine => 2-Oxobutanoate. L-Threonine <=> 2-Oxobutanoate + Ammonia (R00996, EC 4.3.1.19). Catalysed by threonine dehydratase: ilvA.
- L-Serine <=> Hydroxypyruvate. L-Serine + Pyruvate <=> Hydroxypyruvate + L-Alanine (R00585, EC 2.6.1.51). Catalysed by alanine-glyoxylate transaminase / serine-glyoxylate transaminase / serine-pyruvate transaminase: SYNPCC7002_A0177.
- L-Serine <=> Glycine. L-Serine + Glyoxylate <=> Hydroxypyruvate + Glycine (R00588, EC 2.6.1.45). Catalysed by alanine-glyoxylate transaminase / serine-glyoxylate transaminase / serine-pyruvate transaminase: SYNPCC7002_A0177.
- L-Serine => L-Tryptophan. L-Serine + Indoleglycerol phosphate <=> L-Tryptophan + D-Glyceraldehyde 3-phosphate + H2O (R02722, EC 4.2.1.20). Catalysed by tryptophan synthase alpha chain: trpA (SYNPCC7002_A0562); tryptophan synthase beta chain: trpB (SYNPCC7002_A0296).
- D-Glycerate => 3-Phospho-D-glycerate. ATP + D-Glycerate <=> ADP + 3-Phospho-D-glycerate (R01514, EC 2.7.1.31). Catalysed by D-glycerate 3-kinase: SYNPCC7002_A0028.
- 2-Phospho-D-glycerate <=> 3-Phospho-D-glycerate (R01518, EC 5.4.2.12). Catalysed by 2,3-bisphosphoglycerate-independent phosphoglycerate mutase: gpm (SYNPCC7002_A2233).

Compounds on the reference map, across all species:
CO2; Ammonia; Pyruvate; Glycine; Glyoxylate; L-Aspartate; L-Serine; L-Tryptophan; L-Cysteine; Tetrahydrofolate; 2-Oxobutanoate; Choline; 5,10-Methylenetetrahydrofolate; Hydroxypyruvate; L-Threonine; 3-Phospho-D-glycerate; Sarcosine; D-Glycerate; L-Homoserine; Creatine; 5-Aminolevulinate; L-Aspartate 4-semialdehyde; Methylglyoxal; Betaine aldehyde; Guanidinoacetate; 2-Phospho-D-glycerate; Betaine; D-Serine; 1,3-Diaminopropane; O-Phospho-L-serine; N,N-Dimethylglycine; O-Phospho-L-homoserine; [Protein]-S8-aminomethyldihydrolipoyllysine; Aminoacetone; Lipoylprotein; L-Cystathionine; Phosphatidylserine; Dihydrolipoylprotein; 4-Phospho-L-aspartate; (R)-1-Aminopropan-2-ol; 3-Phosphonooxypyruvate; L-2,4-Diaminobutanoate; L-2-Amino-3-oxobutanoic acid; L-Allothreonine; Ectoine; N(gamma)-Acetyldiaminobutyrate; 5-Hydroxyectoine; N(alpha)-Acetyl-L-2,4-diaminobutyrate

Modules complete in this genome:
- Threonine biosynthesis, aspartate => homoserine => threonine (M00018)
- Glycine cleavage system (M00621)

Related pathways:
- Glycolysis / Gluconeogenesis; Citrate cycle (TCA cycle); Purine metabolism; Alanine, aspartate and glutamate metabolism; Cysteine and methionine metabolism; Valine, leucine and isoleucine biosynthesis; Lysine biosynthesis; Arginine and proline metabolism; Cyanoamino acid metabolism; D-Amino acid metabolism; Glycerophospholipid metabolism; Sphingolipid metabolism; Pyruvate metabolism; Glyoxylate and dicarboxylate metabolism; Propanoate metabolism; Methane metabolism; Porphyrin metabolism; Sulfur metabolism
